Oxidative phosphorylation - Xanthomonas campestris pv. campestris ATCC 33913
KEGG pathway xcc00190
Organism: Xanthomonas campestris pv. campestris ATCC 33913 (Prokaryotes > Bacteria > other Gammaproteobacteria > Xanthomonas)
Genes are placed on KEGG's reference pathway by orthology. The organism may not use every step.
Class: Metabolism > Energy metabolism

Reactions
* Succinate + Quinone => Fumarate + Hydroquinone. Quinone + Succinate <=> Hydroquinone + Fumarate (R02164, EC 1.3.5.1). Catalysed by succinate dehydrogenase flavoprotein subunit: sdhA (XCC2130); succinate dehydrogenase iron-sulfur subunit: sdhB (XCC2129); succinate dehydrogenase cytochrome b subunit: sdhC (XCC2132); succinate dehydrogenase membrane anchor subunit: sdhD (XCC2131).
* Ubiquinone + NADH + H+ => Ubiquinol + NAD+. Ubiquinone + NADH + H+ + 4 H+ <=> Ubiquinol + NAD+ + 4 H+ (R11945, EC 7.1.1.2). Catalysed by NADH-quinone oxidoreductase subunit A: nuoA (XCC2528); NADH-quinone oxidoreductase subunit B: nuoB (XCC2527); NADH-quinone oxidoreductase subunit C: nuoC (XCC2526); NADH-quinone oxidoreductase subunit D: nuoD (XCC2525); NADH-quinone oxidoreductase subunit E: nuoE (XCC2524); NADH-quinone oxidoreductase subunit F: nuoF (XCC2523); NADH-quinone oxidoreductase subunit G: nuoG (XCC2522); NADH-quinone oxidoreductase subunit H: nuoH (XCC2521); NADH-quinone oxidoreductase subunit I: nuoI (XCC2520); NADH-quinone oxidoreductase subunit J: nuoJ (XCC2519); NADH-quinone oxidoreductase subunit K: nuoK (XCC2518); NADH-quinone oxidoreductase subunit L: nuoL (XCC2517); NADH-quinone oxidoreductase subunit M: nuoM (XCC2516); NADH-quinone oxidoreductase subunit N: nuoN (XCC2515).

Other genes on the map
* ndh (XCC3769): NADH dehydrogenase [K03885; EC 1.6.5.9]
* petA (XCC2324): ubiquinol cytochrome C oxidoreductase, iron-sulfur subunit [K00411; EC 7.1.1.8]
* petB (XCC2323): ubiquinol cytochrome C oxidoreductase, cytochrome B subunit [K00412]
* petC (XCC2322): ubiquinol cytochrome C oxidoreductase, cytochrome C1 subunit [K00413]
* coxD (XCC3824): cytochrome C oxidase assembly factor [K02257; EC 2.5.1.141]
* cyoD (XCC1162): cytochrome O ubiquinol oxidase subunit IV [K02300]
* cox3 (XCC3829): cytochrome C oxidase subunit III [K02276; EC 7.1.1.9]
* ctaD (XCC3832): cytochrome C oxidase subunit I [K02274; EC 7.1.1.9]
* ctaC (XCC3833): cytochrome C oxidase subunit II [K02275; EC 7.1.1.9]
* cox11 (XCC3830): cytochrome C oxidase assembly protein ctaG [K02258]
* XCC3825: conserved hypothetical protein [K02259; EC 1.17.99.9]
* cyoC (XCC1161): cytochrome O ubiquinol oxidase subunit III [K02299]
* cyoB (XCC1160): cytochrome O ubiquinol oxidase subunit I [K02298; EC 7.1.1.3]
* cyoA (XCC1159): cytochrome O ubiquinol oxidase subunit II [K02297; EC 7.1.1.3]
* cydA (XCC2232): cytochrome D ubiquinol oxidase subunit I [K00425; EC 7.1.1.7]
* qxtA (XCC2662): cytochrome D oxidase subunit A [K00425; EC 7.1.1.7]
* XCC2813: quinol oxidase, subunit I [K00425; EC 7.1.1.7]
* cioA (XCC3691): cyanide insensitive terminal oxidase [K00425; EC 7.1.1.7]
* cydB (XCC2233): cytochrome D ubiquinol oxidase subunit II [K00426; EC 7.1.1.7]
* qxtB (XCC2661): cytochrome D oxidase subunit B [K00426; EC 7.1.1.7]
* qxtB (XCC2812): quinol oxidase, subunit II [K00426; EC 7.1.1.7]
* cioB (XCC3692): cyanide insensitive terminal oxidase [K00426; EC 7.1.1.7]
* XCC2234: conserved hypothetical protein [K00424; EC 7.1.1.7]
* cycA (XCC1667): cytochrome C2 [K08738]
* atpA (XCC0552): ATP synthase alpha chain [K02111; EC 7.1.2.2, 7.2.2.1]
* atpD (XCC0554): ATP synthase beta chain [K02112; EC 7.1.2.2, 7.2.2.1]
* atpG (XCC0553): ATP synthase gamma chain [K02115]
* atpH (XCC0551): ATP synthase delta chain [K02113]
* atpC (XCC0555): ATP synthase epsilon chain [K02114]
* atpB (XCC0548): ATP synthase A chain [K02108]
* atpF (XCC0550): ATP synthase B chain [K02109]
* atpE (XCC0549): ATP synthase C chain [K02110]
* ppa (XCC3314): inorganic pyrophosphatase [K01507; EC 3.6.1.1]
* ppk (XCC0961): polyphosphate kinase [K00937; EC 2.7.4.1]
* XCC0864: transcriptional regulator [K22468; EC 2.7.4.34]

Modules complete in this genome
* Cytochrome bd ubiquinol oxidase (M00153)
* NADH:quinone oxidoreductase, prokaryotes (M00144)
* Succinate dehydrogenase, prokaryotes (M00149)
* Cytochrome bc1 complex respiratory unit (M00151)
* Cytochrome c oxidase, prokaryotes (M00155)
* Cytochrome o ubiquinol oxidase (M00417)
* F-type ATPase, prokaryotes and chloroplasts (M00157)
